Protein translocation > nucleus > nucleocytoplasmic transport > nuclear pore complex (NPC) > inner ring
Chara braunii, MapMan bin assignment (PLAZA 5.0)

Identifier: 23.5.1.1.2
Parent bin: Protein translocation > nucleus > nucleocytoplasmic transport > nuclear pore complex (NPC)
Child terms with annotated genes: Protein translocation > nucleus > nucleocytoplasmic transport > nuclear pore complex (NPC) > inner ring > scaffold nucleoporin (NUP205) (1); Protein translocation > nucleus > nucleocytoplasmic transport > nuclear pore complex (NPC) > inner ring > scaffold nucleoporin (NUP188) (1); Protein translocation > nucleus > nucleocytoplasmic transport > nuclear pore complex (NPC) > inner ring > scaffold nucleoporin (CPR5) (2)

Protein translocation > nucleus > nucleocytoplasmic transport > nuclear pore complex (NPC) > inner ring > scaffold nucleoporin (NUP205) (1):
CBR_g37692

Protein translocation > nucleus > nucleocytoplasmic transport > nuclear pore complex (NPC) > inner ring > scaffold nucleoporin (NUP188) (1):
CBR_g5647

Protein translocation > nucleus > nucleocytoplasmic transport > nuclear pore complex (NPC) > inner ring > scaffold nucleoporin (CPR5) (2):
CBR_g4593, CBR_g49522
